Organism: Pseudidiomarina aestuarii. Proteins placed by automatic annotation (unreviewed entries).

Sub-pathway: S-adenosyl-L-methionine from L-methionine
Step 1 of 1: methionine adenosyltransferase (EC 2.5.1.6). Genes: metK (CWE22_11655, A0A7Z6ZRU8)
  L-methionine + ATP + H2O = S-adenosyl-L-methionine + phosphate + diphosphate [RHEA:21080]

Pathway: S-adenosyl-L-methionine biosynthesis (amino-acid biosynthesis) in Pseudidiomarina aestuarii.
